Organism: Mixta intestinalis. Proteins placed by automatic annotation (unreviewed entries).

Sub-pathway: D-alanine from L-alanine
Step 1 of 1: alanine racemase (EC 5.1.1.1). Genes: dadX (C7M51_01493, A0A6P1PZL3)
  L-alanine = D-alanine [RHEA:20249]

Pathway: D-alanine biosynthesis (amino-acid biosynthesis) in Mixta intestinalis.
